Butanoate metabolism in Methylobrevis pamukkalensis PK2
Subsystem of EMBL GEMs Methylobrevis pamukkalensis PK2, a genome-scale metabolic model of Methylobrevis pamukkalensis PK2. It holds 3 reactions and 2 genes.
The model file names no subsystems; reactions are grouped by the subsystem or pathway that their identifiers have in BiGG, VMH, KEGG or MetaCyc, so a group may be only a fragment of its pathway.

- Nicotinamide adenine dinucleotide + R Acetoin -> H+ + Nicotinamide adenine dinucleotide - reduced + Diacetyl in the cytosol. Acetoin dehydrogenase (EC 1.1.1.303), encoded by WP_069306722.1.
- Nicotinamide adenine dinucleotide phosphate + R Acetoin -> H+ + Nicotinamide adenine dinucleotide phosphate - reduced + Diacetyl in the cytosol. Acetoin dehydrogenase, encoded by WP_069306722.1.
- CO2 + H2O <-> H+ + Bicarbonate in the cytosol. HCO3 equilibration reaction (EC 4.2.1.1), encoded by WP_069305327.1 (can also be spontaneous).

Genes: WP_069306722.1, WP_069305327.1